# Sulfur metabolism - Dyella kyungheensis
KEGG pathway dky00920
Organism: Dyella kyungheensis (Prokaryotes > Bacteria > other Gammaproteobacteria > Dyella)
Projected from a reference pathway through KEGG orthologs, so not all of it need apply to this organism.
Only part of this genome's gene assignments is listed here.
Class: Metabolism > Energy metabolism

Sulfur is an essential element for life and the metabolism of organic sulfur compounds plays an important role in the global sulfur cycle. Sulfur occurs in various oxidation states ranging from +6 in sulfate to -2 in sulfide (H2S). Sulfate reduction can occur in both an energy consuming assimilatory pathway and an energy producing dissimilatory pathway. The assimilatory pathway, which is found in a wide range of organisms, produces reduced sulfur compounds for the biosynthesis of S-containing amino acids and does not lead to direct excretion of sulfide. In the dissimilatory pathway, which is restricted to obligatory anaerobic bacterial and archaeal lineages, sulfate (or sulfur) is the terminal electron acceptor of the respiratory chain producing large quantities of inorganic sulfide. Both pathways start from the activation of sulfate by reaction with ATP to form adenylyl sulfate (APS). In the assimilatory pathway APS is converted to 3'-phosphoadenylyl sulfate (PAPS) and then reduced to sulfite, and sulfite is further reduced to sulfide by the assimilatory sulfite reductase. In the dissimilatory pathway APS is directly reduced to sulfite, and sulfite is further reduced to sulfide by the dissimilatory sulfite reductase. The capacity for oxidation of sulfur is quite widespread among bacteria and archaea, comprising phototrophs and chemolithoautotrophs. The SOX (sulfur-oxidation) system is a well-known sulfur oxidation pathway and is found in both photosynthetic and non-photosynthetic sulfur-oxidizing bacteria. Green sulfur bacteria and purple sulfur bacteria carry out anoxygenic photosynthesis with reduced sulfur compounds such as sulfide and elemental sulfur, as well as thiosulfate (in some species with the SOX system), as the electron donor for photoautotrophic growth. In some chemolithoautotrophic sulfur oxidizers (such as Thiobacillus denitrificans), it has been suggested that dissimilatory sulfur reduction enzymes operate in the reverse direction, forming a sulfur oxidation pathway from sulfite to APS and then to sulfate.

Assimilatory sulfate reduction, sulfate => H2S (module M00176, complete in this genome)
Step 1: Sulfate <=> Adenylyl sulfate. ATP + Sulfate <=> Diphosphate + Adenylyl sulfate (R00529, EC 2.7.7.4). Catalysed by bifunctional enzyme CysN/CysC: cysN (ACN9MB_04315); sulfate adenylyltransferase subunit 2: cysD (ACN9MB_04310).
Step 2: Adenylyl sulfate => 3'-Phosphoadenylyl sulfate. ATP + Adenylyl sulfate <=> ADP + 3'-Phosphoadenylyl sulfate (R00509, EC 2.7.1.25). Catalysed by bifunctional enzyme CysN/CysC: cysN.
Step 3: 3'-Phosphoadenylyl sulfate => Sulfite. Reaction R02021.
Step 4: Sulfite <=> Hydrogen sulfide. Hydrogen sulfide + 3 NADP+ + 3 H2O <=> Sulfite + 3 NADPH + 3 H+ (R00858, EC 1.8.1.2). Catalysed by sulfite reductase (NADPH) hemoprotein beta-component: cysI (ACN9MB_08045).

Further reactions
  3'-Phosphoadenylyl sulfate => Adenylyl sulfate. 3'-Phosphoadenylyl sulfate + H2O <=> Adenylyl sulfate + Orthophosphate (R00508, EC 3.1.3.7). Catalysed by 3'(2'), 5'-bisphosphate nucleotidase: cysQ (ACN9MB_05190).
  O-Succinyl-L-homoserine + Hydrogen sulfide => Succinate + L-Homocysteine. O-Succinyl-L-homoserine + Hydrogen sulfide <=> L-Homocysteine + Succinate (R01288, EC 2.5.1.48). Catalysed by cystathionine gamma-synthase: metB (ACN9MB_04485).
  L-Homoserine => O-Succinyl-L-homoserine. Succinyl-CoA + L-Homoserine <=> CoA + O-Succinyl-L-homoserine (R01777, EC 2.3.1.46). Catalysed by homoserine O-acetyltransferase/O-succinyltransferase: metX (ACN9MB_04480), metX (ACN9MB_07480).

Other genes on the map
  cysT (ACN9MB_08715): sulfate/thiosulfate transport system permease protein [K02046]

Modules complete in this genome
  Assimilatory sulfate reduction, sulfate => H2S (M00176)
